MapMan bin: Photosynthesis > photophosphorylation > photosystem II > PS-II complex > reaction center complex > cytochrome b559 heterodimer
Species: Chenopodium quinoa
Database: MapMan bin assignment (MapMan store resource 546)
Identifier: 1.1.1.2.1.5
Parent bin: Photosynthesis > photophosphorylation > photosystem II > PS-II complex > reaction center complex
Child terms with annotated genes: Photosynthesis > photophosphorylation > photosystem II > PS-II complex > reaction center complex > cytochrome b559 heterodimer > component alpha/PsbE (1); Photosynthesis > photophosphorylation > photosystem II > PS-II complex > reaction center complex > cytochrome b559 heterodimer > component beta/PsbF (1)

Photosynthesis > photophosphorylation > photosystem II > PS-II complex > reaction center complex > cytochrome b559 heterodimer > component alpha/PsbE (1):
yp_009380147.1

Photosynthesis > photophosphorylation > photosystem II > PS-II complex > reaction center complex > cytochrome b559 heterodimer > component beta/PsbF (1):
yp_009380146.1
